Pyridoxine 5'-phosphate biosynthesis in Caballeronia telluris

Class: Cofactor biosynthesis. Proteins placed by automatic annotation (unreviewed entries).

Sub-pathway: pyridoxine 5'-phosphate from D-erythrose 4-phosphate
Step 3 of 5: phosphoserine transaminase (EC 2.6.1.52). Genes: serC (AWB66_04871, A0A158JZI8)
  4-(phosphooxy)-L-threonine + 2-oxoglutarate = (R)-3-hydroxy-2-oxo-4-phosphooxybutanoate + L-glutamate [RHEA:16573]
  O-phospho-L-serine + 2-oxoglutarate = 3-phosphooxypyruvate + L-glutamate [RHEA:14329]
Step 4 of 5: 4-hydroxythreonine-4-phosphate dehydrogenase (EC 1.1.1.262). Genes: pdxA (AWB66_03713, A0A158J393)
  4-(phosphooxy)-L-threonine + NAD(+) = 3-amino-2-oxopropyl phosphate + CO2 + NADH [RHEA:32275]
Step 5 of 5: pyridoxine 5'-phosphate synthase (EC 2.6.99.2). Genes: pdxJ (AWB66_02559, A0A158HQB1)
  3-amino-2-oxopropyl phosphate + 1-deoxy-D-xylulose 5-phosphate = pyridoxine 5'-phosphate + phosphate + 2 H2O + H(+) [RHEA:15265]
